Zygosaccharomyces_rouxii (Yeast-Species-GEMs, models): Pantothenate and CoA biosynthesis
Organism: Zygosaccharomyces rouxii
22 reactions and 17 genes.

1. 2-aceto-2-hydroxybutanoate synthase, EC 2.2.1.6
   2-oxobutanoate + H+ + pyruvate => (S)-2-acetyl-2-hydroxybutanoate + carbon dioxide  (mitochondrion)
   Genes: (ILV6 and ILV2) or ILV2

2. ketol-acid reductoisomerase (2-aceto-2-hydroxybutanoate), EC 1.1.1.86
   (S)-2-acetyl-2-hydroxybutanoate + H+ + NADPH => (2R,3R)-2,3-dihydroxy-3-methylpentanoate + NADP(+)  (mitochondrion)
   Genes: ILV5

3. dihydroxy-acid dehydratase (2,3-dihydroxy-3-methylpentanoate), EC 4.2.1.9
   (2R,3R)-2,3-dihydroxy-3-methylpentanoate => (S)-3-methyl-2-oxopentanoate + H2O  (mitochondrion)
   Genes: ILV3

4. isoleucine transaminase, EC 2.6.1.42
   2-oxoglutarate + L-isoleucine <=> (S)-3-methyl-2-oxopentanoate + L-glutamate  (mitochondrion)
   Genes: BAT1

5. leucine transaminase, EC 2.6.1.42
   2-oxoglutarate + L-leucine <=> 4-methyl-2-oxopentanoate + L-glutamate  (mitochondrion)
   Genes: BAT1

6. valine transaminase, mitochondiral, EC 2.6.1.42
   2-oxoglutarate + L-valine <=> 3-methyl-2-oxobutanoate + L-glutamate  (mitochondrion)
   Genes: BAT1

7. 2-dehydropantoate 2-reductase, EC 1.1.1.169
   2-dehydropantoate + H+ + NADPH => (R)-pantoate + NADP(+)  (cytoplasm)
   Genes: PAN5

8. pantothenate synthase, EC 6.3.2.1
   (R)-pantoate + ATP + beta-alanine => (R)-pantothenate + AMP + diphosphate + H+  (cytoplasm)
   Genes: PAN6

9. pantothenate kinase, EC 2.7.1.33
   (R)-pantothenate + ATP => (R)-4'-phosphopantothenic acid + ADP + H+  (cytoplasm)
   Genes: CAB1

10. phosphopantothenate-cysteine ligase, EC 6.3.2.5
   (R)-4'-phosphopantothenic acid + CTP + L-cysteine => CMP + diphosphate + H+ + N-[(R)-4-phosphonopantothenoyl]-L-cysteine  (cytoplasm)
   Genes: CAB2

11. phosphopantothenoylcysteine decarboxylase, EC 4.1.1.36
   H+ + N-[(R)-4-phosphonopantothenoyl]-L-cysteine => carbon dioxide + pantetheine 4'-phosphate  (cytoplasm)
   Genes: (CAB3 and SIS2 and VHS3) or (CAB3 and SIS2) or (CAB3 and VHS3) or CAB3

12. pantetheine-phosphate adenylyltransferase, EC 2.7.7.3
   ATP + H+ + pantetheine 4'-phosphate => 3'-dephospho-CoA + diphosphate  (cytoplasm)
   Genes: CAB4

13. 2-oxo-4-methyl-3-carboxypentanoate decarboxylation, EC 2.6.1.42
   (2S)-2-isopropyl-3-oxosuccinate + H+ => 4-methyl-2-oxopentanoate + carbon dioxide  (cytoplasm)
   Genes: BAT2

14. leucine transaminase, EC 2.6.1.42
   2-oxoglutarate + L-leucine <=> 4-methyl-2-oxopentanoate + L-glutamate  (cytoplasm)
   Genes: BAT2

15. isoleucine transaminase, EC 2.6.1.42
   2-oxoglutarate + L-isoleucine <=> (S)-3-methyl-2-oxopentanoate + L-glutamate  (cytoplasm)
   Genes: BAT2

16. valine transaminase, EC 2.6.1.42
   2-oxoglutarate + L-valine <=> 3-methyl-2-oxobutanoate + L-glutamate  (cytoplasm)
   Genes: BAT2

17. 2-oxo-4-methyl-3-carboxypentanoate decarboxylation, EC 2.6.1.42
   (2S)-2-isopropyl-3-oxosuccinate + H+ => 4-methyl-2-oxopentanoate + carbon dioxide  (mitochondrion)
   Genes: BAT1

18. acetolactate synthase, EC 2.2.1.6
   H+ + 2 pyruvate => 2-acetyllactic acid + carbon dioxide  (mitochondrion)
   Genes: (ILV6 and ILV2) or ILV2

19. acetohydroxy acid isomeroreductase, EC 1.1.1.86
   2-acetyllactic acid + H+ + NADPH => (R)-2,3-dihydroxy-3-methylbutanoate + NADP(+)  (mitochondrion)
   Genes: ILV5

20. dihydroxy-acid dehydratase (2,3-dihydroxy-3-methylbutanoate), EC 4.2.1.9
   (R)-2,3-dihydroxy-3-methylbutanoate => 3-methyl-2-oxobutanoate + H2O  (mitochondrion)
   Genes: ILV3

21. dephospho-CoA kinase, EC 2.7.1.24
   3'-dephospho-CoA + ATP => ADP + coenzyme A + H+  (mitochondrion)
   Genes: CAB5

22. L-aminoadipate-semialdehyde dehydrogenase (NADPH), EC 1.2.1.31, 1.2.1.95, 2.7.8.7
   ATP + H+ + L-2-aminoadipate + NADPH => AMP + diphosphate + L-allysine + NADP(+)  (cytoplasm)
   Genes: LYS2 and LYS5

Genes: ILV6, ILV2, PAN5, BAT2, BAT1, ILV5, CAB5, ILV3, LYS2, LYS5, CAB4, CAB1, PAN6, CAB2, CAB3, SIS2, VHS3